Gorai.003G048800 targets (part 2 of 2)
Gossypium raimondii, PlantRegMap

Method: promoter scan with the factor's binding motif, no further support

Genes with the motif in their promoter, continued:
Gorai.007G278500, Gorai.007G281000, Gorai.007G281900, Gorai.007G282200, Gorai.007G283200, Gorai.007G284500, Gorai.007G287700, Gorai.007G288500, Gorai.007G293600, Gorai.007G293700, Gorai.007G296000, Gorai.007G300900, Gorai.007G303200, Gorai.007G304700, Gorai.007G305100, Gorai.007G309600, Gorai.007G311500, Gorai.007G312200, Gorai.007G312400, Gorai.007G312700, Gorai.007G312800, Gorai.007G313900, Gorai.007G317500, Gorai.007G318300, Gorai.007G320500,
Gorai.007G320600, Gorai.007G322500, Gorai.007G323200, Gorai.007G325700, Gorai.007G326200, Gorai.007G335400, Gorai.007G335600, Gorai.007G337600, Gorai.007G339400, Gorai.007G339500, Gorai.007G340500, Gorai.007G341300, Gorai.007G342100, Gorai.007G344100, Gorai.007G347500, Gorai.007G349900, Gorai.007G354000, Gorai.007G354200, Gorai.007G354300, Gorai.007G354400, Gorai.007G354800, Gorai.007G354900, Gorai.007G355000, Gorai.007G355100, Gorai.007G355200,
Gorai.007G356100, Gorai.007G356500, Gorai.007G357200, Gorai.007G358200, Gorai.007G358300, Gorai.007G358400, Gorai.007G358500, Gorai.007G358800, Gorai.007G358900, Gorai.007G359000, Gorai.007G359200, Gorai.007G360600, Gorai.007G361600, Gorai.007G362300, Gorai.007G362500, Gorai.007G365600, Gorai.007G366300, Gorai.007G367900, Gorai.007G369000, Gorai.007G369100, Gorai.007G369200, Gorai.007G370300, Gorai.007G370400, Gorai.007G371000, Gorai.007G371100,
Gorai.007G373400, Gorai.007G374300, Gorai.007G374600, Gorai.007G374800, Gorai.007G376100, Gorai.007G376700, Gorai.008G002100, Gorai.008G003400, Gorai.008G004800, Gorai.008G006400, Gorai.008G007400, Gorai.008G011400, Gorai.008G011900, Gorai.008G014700, Gorai.008G018000, Gorai.008G021100, Gorai.008G022900, Gorai.008G023700, Gorai.008G024400, Gorai.008G024800, Gorai.008G026000, Gorai.008G026200, Gorai.008G026600, Gorai.008G026800, Gorai.008G028200,
Gorai.008G029000, Gorai.008G029900, Gorai.008G030000, Gorai.008G030300, Gorai.008G031900, Gorai.008G033800, Gorai.008G035700, Gorai.008G042100, Gorai.008G043900, Gorai.008G047000, Gorai.008G048200, Gorai.008G052100, Gorai.008G052500, Gorai.008G053500, Gorai.008G054600, Gorai.008G056100, Gorai.008G057900, Gorai.008G061500, Gorai.008G062100, Gorai.008G064700, Gorai.008G067000, Gorai.008G068200, Gorai.008G070000, Gorai.008G070500, Gorai.008G072800,
Gorai.008G073000, Gorai.008G075900, Gorai.008G076000, Gorai.008G076300, Gorai.008G077500, Gorai.008G079400, Gorai.008G079500, Gorai.008G080500, Gorai.008G081100, Gorai.008G081700, Gorai.008G082400, Gorai.008G082500, Gorai.008G082600, Gorai.008G084400, Gorai.008G084600, Gorai.008G086600, Gorai.008G087100, Gorai.008G088000, Gorai.008G091700, Gorai.008G092200, Gorai.008G092300, Gorai.008G092700, Gorai.008G093300, Gorai.008G096100, Gorai.008G097300,
Gorai.008G098200, Gorai.008G099400, Gorai.008G099700, Gorai.008G100000, Gorai.008G102000, Gorai.008G103000, Gorai.008G106600, Gorai.008G107600, Gorai.008G107700, Gorai.008G108800, Gorai.008G108900, Gorai.008G110400, Gorai.008G111100, Gorai.008G112300, Gorai.008G112600, Gorai.008G113900, Gorai.008G116000, Gorai.008G119000, Gorai.008G119500, Gorai.008G120200, Gorai.008G122400, Gorai.008G123200, Gorai.008G123300, Gorai.008G124300, Gorai.008G125100,
Gorai.008G128700, Gorai.008G129400, Gorai.008G129500, Gorai.008G130400, Gorai.008G131300, Gorai.008G133100, Gorai.008G134000, Gorai.008G134200, Gorai.008G134500, Gorai.008G135600, Gorai.008G136400, Gorai.008G136700, Gorai.008G137800, Gorai.008G138600, Gorai.008G138800, Gorai.008G139500, Gorai.008G139900, Gorai.008G141100, Gorai.008G141600, Gorai.008G141900, Gorai.008G143500, Gorai.008G148700, Gorai.008G150700, Gorai.008G151000, Gorai.008G151400,
Gorai.008G153400, Gorai.008G154100, Gorai.008G155800, Gorai.008G156900, Gorai.008G158200, Gorai.008G159200, Gorai.008G160200, Gorai.008G160500, Gorai.008G161300, Gorai.008G162300, Gorai.008G162900, Gorai.008G165000, Gorai.008G170100, Gorai.008G171400, Gorai.008G171600, Gorai.008G173000, Gorai.008G174800, Gorai.008G175300, Gorai.008G175400, Gorai.008G178500, Gorai.008G178900, Gorai.008G183200, Gorai.008G184400, Gorai.008G185100, Gorai.008G188700,
Gorai.008G189800, Gorai.008G191400, Gorai.008G191500, Gorai.008G195200, Gorai.008G195600, Gorai.008G196100, Gorai.008G201600, Gorai.008G201700, Gorai.008G201900, Gorai.008G202700, Gorai.008G204000, Gorai.008G205300, Gorai.008G206100, Gorai.008G206600, Gorai.008G208700, Gorai.008G209200, Gorai.008G211800, Gorai.008G216500, Gorai.008G218200, Gorai.008G221400, Gorai.008G222600, Gorai.008G224300, Gorai.008G226400, Gorai.008G229800, Gorai.008G230900,
Gorai.008G232100, Gorai.008G232300, Gorai.008G235300, Gorai.008G235800, Gorai.008G236100, Gorai.008G237400, Gorai.008G241500, Gorai.008G241900, Gorai.008G242800, Gorai.008G249600, Gorai.008G250200, Gorai.008G251800, Gorai.008G252000, Gorai.008G252800, Gorai.008G253600, Gorai.008G254600, Gorai.008G256300, Gorai.008G257500, Gorai.008G258700, Gorai.008G260200, Gorai.008G261400, Gorai.008G263500, Gorai.008G264100, Gorai.008G266400, Gorai.008G269200,
Gorai.008G273700, Gorai.008G276300, Gorai.008G276900, Gorai.008G277500, Gorai.008G277600, Gorai.008G280700, Gorai.008G282600, Gorai.008G283100, Gorai.008G283200, Gorai.008G283700, Gorai.008G284400, Gorai.008G284500, Gorai.008G291700, Gorai.008G291800, Gorai.008G292900, Gorai.008G297800, Gorai.008G298200, Gorai.008G298600, Gorai.009G006900, Gorai.009G012500, Gorai.009G013700, Gorai.009G015100, Gorai.009G018800, Gorai.009G019900, Gorai.009G021800,
Gorai.009G022200, Gorai.009G022900, Gorai.009G023900, Gorai.009G025100, Gorai.009G029300, Gorai.009G032400, Gorai.009G032700, Gorai.009G032800, Gorai.009G036200, Gorai.009G036700, Gorai.009G037000, Gorai.009G038800, Gorai.009G046000, Gorai.009G046500, Gorai.009G046700, Gorai.009G047100, Gorai.009G050600, Gorai.009G053400, Gorai.009G055900, Gorai.009G058200, Gorai.009G061300, Gorai.009G063500, Gorai.009G065500, Gorai.009G068100, Gorai.009G068300,
Gorai.009G068400, Gorai.009G072500, Gorai.009G076500, Gorai.009G078000, Gorai.009G079300, Gorai.009G080000, Gorai.009G080700, Gorai.009G081700, Gorai.009G082300, Gorai.009G083200, Gorai.009G083500, Gorai.009G083800, Gorai.009G089000, Gorai.009G089600, Gorai.009G093600, Gorai.009G093700, Gorai.009G098100, Gorai.009G099800, Gorai.009G102900, Gorai.009G104100, Gorai.009G104500, Gorai.009G105600, Gorai.009G105800, Gorai.009G106500, Gorai.009G106900,
Gorai.009G107200, Gorai.009G110300, Gorai.009G110700, Gorai.009G114300, Gorai.009G115900, Gorai.009G117100, Gorai.009G117400, Gorai.009G123700, Gorai.009G124300, Gorai.009G124800, Gorai.009G126400, Gorai.009G127200, Gorai.009G127900, Gorai.009G128000, Gorai.009G128400, Gorai.009G130400, Gorai.009G131500, Gorai.009G132000, Gorai.009G134600, Gorai.009G136700, Gorai.009G142300, Gorai.009G144500, Gorai.009G144800, Gorai.009G147000, Gorai.009G150600,
Gorai.009G150800, Gorai.009G154500, Gorai.009G157000, Gorai.009G157500, Gorai.009G157800, Gorai.009G158100, Gorai.009G159700, Gorai.009G160500, Gorai.009G162200, Gorai.009G162500, Gorai.009G169800, Gorai.009G169900, Gorai.009G171000, Gorai.009G172300, Gorai.009G174500, Gorai.009G175900, Gorai.009G177500, Gorai.009G179100, Gorai.009G180300, Gorai.009G180800, Gorai.009G181700, Gorai.009G182200, Gorai.009G184900, Gorai.009G186300, Gorai.009G188200,
Gorai.009G189600, Gorai.009G189700, Gorai.009G190400, Gorai.009G190800, Gorai.009G191500, Gorai.009G192700, Gorai.009G193100, Gorai.009G193400, Gorai.009G194500, Gorai.009G195600, Gorai.009G195900, Gorai.009G196000, Gorai.009G197300, Gorai.009G198200, Gorai.009G199200, Gorai.009G199400, Gorai.009G201600, Gorai.009G202600, Gorai.009G203700, Gorai.009G205400, Gorai.009G206700, Gorai.009G207900, Gorai.009G210000, Gorai.009G210500, Gorai.009G211100,
Gorai.009G214000, Gorai.009G214300, Gorai.009G216600, Gorai.009G216800, Gorai.009G217500, Gorai.009G220200, Gorai.009G220300, Gorai.009G222100, Gorai.009G222500, Gorai.009G224400, Gorai.009G226700, Gorai.009G227200, Gorai.009G228200, Gorai.009G230000, Gorai.009G234100, Gorai.009G234200, Gorai.009G236400, Gorai.009G238900, Gorai.009G239500, Gorai.009G242100, Gorai.009G245100, Gorai.009G245200, Gorai.009G248900, Gorai.009G252500, Gorai.009G253300,
Gorai.009G255400, Gorai.009G258400, Gorai.009G259200, Gorai.009G259500, Gorai.009G260400, Gorai.009G265000, Gorai.009G266200, Gorai.009G269300, Gorai.009G270500, Gorai.009G270700, Gorai.009G270800, Gorai.009G271800, Gorai.009G272800, Gorai.009G275200, Gorai.009G276400, Gorai.009G277600, Gorai.009G279500, Gorai.009G281200, Gorai.009G281800, Gorai.009G286500, Gorai.009G286700, Gorai.009G287300, Gorai.009G288700, Gorai.009G289100, Gorai.009G289700,
Gorai.009G290900, Gorai.009G292700, Gorai.009G293700, Gorai.009G294100, Gorai.009G297000, Gorai.009G297700, Gorai.009G300500, Gorai.009G302900, Gorai.009G308500, Gorai.009G310000, Gorai.009G310700, Gorai.009G311300, Gorai.009G313700, Gorai.009G313800, Gorai.009G314000, Gorai.009G319000, Gorai.009G322100, Gorai.009G322600, Gorai.009G323000, Gorai.009G327200, Gorai.009G332300, Gorai.009G332400, Gorai.009G336400, Gorai.009G338400, Gorai.009G339400,
Gorai.009G339500, Gorai.009G340500, Gorai.009G340700, Gorai.009G341300, Gorai.009G341900, Gorai.009G344700, Gorai.009G346200, Gorai.009G347400, Gorai.009G347500, Gorai.009G348700, Gorai.009G348800, Gorai.009G350700, Gorai.009G351000, Gorai.009G351100, Gorai.009G351200, Gorai.009G351300, Gorai.009G352900, Gorai.009G353200, Gorai.009G353900, Gorai.009G359800, Gorai.009G362700, Gorai.009G363600, Gorai.009G363900, Gorai.009G369400, Gorai.009G369600,
Gorai.009G369900, Gorai.009G374500, Gorai.009G374700, Gorai.009G374800, Gorai.009G375200, Gorai.009G375400, Gorai.009G375700, Gorai.009G377600, Gorai.009G379200, Gorai.009G381300, Gorai.009G382000, Gorai.009G382300, Gorai.009G382900, Gorai.009G383300, Gorai.009G384500, Gorai.009G388400, Gorai.009G391100, Gorai.009G391300, Gorai.009G393100, Gorai.009G394000, Gorai.009G394800, Gorai.009G397000, Gorai.009G400900, Gorai.009G401200, Gorai.009G402900,
Gorai.009G404100, Gorai.009G405400, Gorai.009G406200, Gorai.009G406700, Gorai.009G407200, Gorai.009G407400, Gorai.009G408400, Gorai.009G411400, Gorai.009G411800, Gorai.009G413000, Gorai.009G413900, Gorai.009G414200, Gorai.009G416900, Gorai.009G417800, Gorai.009G418100, Gorai.009G421800, Gorai.009G422400, Gorai.009G426400, Gorai.009G426800, Gorai.009G427200, Gorai.009G430400, Gorai.009G433700, Gorai.009G436300, Gorai.009G438000, Gorai.009G442200,
Gorai.009G444900, Gorai.009G445600, Gorai.009G450800, Gorai.009G452100, Gorai.009G452500, Gorai.009G455600, Gorai.009G456000, Gorai.010G000100, Gorai.010G000200, Gorai.010G000300, Gorai.010G001400, Gorai.010G001500, Gorai.010G004300, Gorai.010G005500, Gorai.010G006800, Gorai.010G011200, Gorai.010G012400, Gorai.010G014800, Gorai.010G017100, Gorai.010G017300, Gorai.010G018200, Gorai.010G019400, Gorai.010G021500, Gorai.010G021800, Gorai.010G028400,
Gorai.010G030000, Gorai.010G032900, Gorai.010G035900, Gorai.010G036900, Gorai.010G037500, Gorai.010G037700, Gorai.010G038200, Gorai.010G046100, Gorai.010G047600, Gorai.010G047700, Gorai.010G048300, Gorai.010G048600, Gorai.010G048700, Gorai.010G050300, Gorai.010G055900, Gorai.010G056200, Gorai.010G057800, Gorai.010G058900, Gorai.010G063200, Gorai.010G064100, Gorai.010G067900, Gorai.010G069200, Gorai.010G071200, Gorai.010G071500, Gorai.010G072900,
Gorai.010G076600, Gorai.010G076700, Gorai.010G077000, Gorai.010G078700, Gorai.010G080100, Gorai.010G083000, Gorai.010G086500, Gorai.010G086900, Gorai.010G087600, Gorai.010G089600, Gorai.010G090600, Gorai.010G091100, Gorai.010G091300, Gorai.010G092800, Gorai.010G094200, Gorai.010G094400, Gorai.010G094600, Gorai.010G095500, Gorai.010G097400, Gorai.010G099100, Gorai.010G100100, Gorai.010G102600, Gorai.010G103200, Gorai.010G103700, Gorai.010G104000,
Gorai.010G104200, Gorai.010G105300, Gorai.010G105700, Gorai.010G106600, Gorai.010G110600, Gorai.010G113900, Gorai.010G116300, Gorai.010G117200, Gorai.010G118200, Gorai.010G119100, Gorai.010G121500, Gorai.010G121700, Gorai.010G123000, Gorai.010G134400, Gorai.010G134700, Gorai.010G134900, Gorai.010G135300, Gorai.010G137200, Gorai.010G139800, Gorai.010G142200, Gorai.010G144800, Gorai.010G146200, Gorai.010G148400, Gorai.010G150000, Gorai.010G150100,
Gorai.010G155300, Gorai.010G157100, Gorai.010G158500, Gorai.010G159300, Gorai.010G160400, Gorai.010G161500, Gorai.010G161900, Gorai.010G162000, Gorai.010G162300, Gorai.010G163400, Gorai.010G163500, Gorai.010G164300, Gorai.010G164600, Gorai.010G167900, Gorai.010G168000, Gorai.010G169000, Gorai.010G170400, Gorai.010G171400, Gorai.010G171700, Gorai.010G171800, Gorai.010G173100, Gorai.010G174600, Gorai.010G176500, Gorai.010G177100, Gorai.010G181400,
Gorai.010G185400, Gorai.010G185700, Gorai.010G186600, Gorai.010G188000, Gorai.010G188100, Gorai.010G190400, Gorai.010G192300, Gorai.010G194500, Gorai.010G195800, Gorai.010G196300, Gorai.010G197800, Gorai.010G200100, Gorai.010G202000, Gorai.010G204500, Gorai.010G205000, Gorai.010G206000, Gorai.010G207600, Gorai.010G211200, Gorai.010G213900, Gorai.010G214400, Gorai.010G215700, Gorai.010G216700, Gorai.010G219500, Gorai.010G220400, Gorai.010G222900,
Gorai.010G224700, Gorai.010G227000, Gorai.010G228000, Gorai.010G231600, Gorai.010G231900, Gorai.010G232300, Gorai.010G233800, Gorai.010G234000, Gorai.010G235000, Gorai.010G236600, Gorai.010G239000, Gorai.010G239300, Gorai.010G240100, Gorai.010G241100, Gorai.010G241500, Gorai.010G244100, Gorai.010G245300, Gorai.010G248000, Gorai.010G249600, Gorai.010G250700, Gorai.010G252400, Gorai.010G252600, Gorai.010G253900, Gorai.010G254500, Gorai.010G255900,
Gorai.010G256000, Gorai.010G256100, Gorai.010G256600, Gorai.010G256700, Gorai.011G000600, Gorai.011G000800, Gorai.011G001000, Gorai.011G001200, Gorai.011G003400, Gorai.011G003800, Gorai.011G004300, Gorai.011G005500, Gorai.011G007500, Gorai.011G010900, Gorai.011G015900, Gorai.011G016000, Gorai.011G016800, Gorai.011G019200, Gorai.011G019800, Gorai.011G021200, Gorai.011G022700, Gorai.011G023800, Gorai.011G025200, Gorai.011G025300, Gorai.011G026200,
Gorai.011G026900, Gorai.011G029700, Gorai.011G030800, Gorai.011G031300, Gorai.011G033400, Gorai.011G034700, Gorai.011G036000, Gorai.011G037000, Gorai.011G037800, Gorai.011G038000, Gorai.011G039400, Gorai.011G040100, Gorai.011G040300, Gorai.011G044300, Gorai.011G046200, Gorai.011G046400, Gorai.011G048300, Gorai.011G049500, Gorai.011G051600, Gorai.011G052200, Gorai.011G053500, Gorai.011G053900, Gorai.011G054300, Gorai.011G061800, Gorai.011G062300,
Gorai.011G062900, Gorai.011G063000, Gorai.011G064500, Gorai.011G064600, Gorai.011G065300, Gorai.011G065800, Gorai.011G065900, Gorai.011G067600, Gorai.011G069200, Gorai.011G070100, Gorai.011G070200, Gorai.011G070300, Gorai.011G070700, Gorai.011G071700, Gorai.011G073100, Gorai.011G074100, Gorai.011G076200, Gorai.011G079400, Gorai.011G080200, Gorai.011G083800, Gorai.011G085300, Gorai.011G086300, Gorai.011G086500, Gorai.011G088300, Gorai.011G088900,
Gorai.011G089000, Gorai.011G091000, Gorai.011G091700, Gorai.011G092100, Gorai.011G093500, Gorai.011G094300, Gorai.011G095300, Gorai.011G095700, Gorai.011G096000, Gorai.011G096500, Gorai.011G100300, Gorai.011G100400, Gorai.011G101600, Gorai.011G104200, Gorai.011G105400, Gorai.011G109900, Gorai.011G111500, Gorai.011G111800, Gorai.011G116600, Gorai.011G116800, Gorai.011G116900, Gorai.011G120300, Gorai.011G120400, Gorai.011G121700, Gorai.011G122000,
Gorai.011G124700, Gorai.011G126100, Gorai.011G126600, Gorai.011G126800, Gorai.011G126900, Gorai.011G127900, Gorai.011G129800, Gorai.011G130500, Gorai.011G131300, Gorai.011G134100, Gorai.011G135500, Gorai.011G139400, Gorai.011G141100, Gorai.011G141300, Gorai.011G141700, Gorai.011G142600, Gorai.011G142700, Gorai.011G145600, Gorai.011G146200, Gorai.011G148000, Gorai.011G150200, Gorai.011G150400, Gorai.011G152900, Gorai.011G154000, Gorai.011G154600,
Gorai.011G155100, Gorai.011G159800, Gorai.011G160700, Gorai.011G161400, Gorai.011G161900, Gorai.011G162700, Gorai.011G162900, Gorai.011G164400, Gorai.011G165300, Gorai.011G171800, Gorai.011G172100, Gorai.011G172500, Gorai.011G173800, Gorai.011G177900, Gorai.011G179000, Gorai.011G180700, Gorai.011G181200, Gorai.011G185200, Gorai.011G186700, Gorai.011G189900, Gorai.011G193600, Gorai.011G193800, Gorai.011G194400, Gorai.011G196200, Gorai.011G201200,
Gorai.011G203200, Gorai.011G208500, Gorai.011G208600, Gorai.011G212200, Gorai.011G214200, Gorai.011G216000, Gorai.011G216400, Gorai.011G219800, Gorai.011G219900, Gorai.011G222000, Gorai.011G222600, Gorai.011G224700, Gorai.011G226300, Gorai.011G227900, Gorai.011G228200, Gorai.011G228400, Gorai.011G229100, Gorai.011G229400, Gorai.011G230200, Gorai.011G230500, Gorai.011G233300, Gorai.011G233800, Gorai.011G239700, Gorai.011G240000, Gorai.011G242100,
Gorai.011G243000, Gorai.011G243800, Gorai.011G244300, Gorai.011G244500, Gorai.011G244600, Gorai.011G245200, Gorai.011G246700, Gorai.011G248600, Gorai.011G248700, Gorai.011G249300, Gorai.011G249800, Gorai.011G252000, Gorai.011G255700, Gorai.011G257500, Gorai.011G261200, Gorai.011G261300, Gorai.011G265400, Gorai.011G265700, Gorai.011G269300, Gorai.011G270500, Gorai.011G270700, Gorai.011G274700, Gorai.011G276000, Gorai.011G281400, Gorai.011G285600,
Gorai.011G287200, Gorai.011G288300, Gorai.011G292700, Gorai.011G294100, Gorai.011G294600, Gorai.011G295100, Gorai.012G003700, Gorai.012G003900, Gorai.012G004400, Gorai.012G004800, Gorai.012G005200, Gorai.012G009900, Gorai.012G010400, Gorai.012G012400, Gorai.012G013300, Gorai.012G015200, Gorai.012G016800, Gorai.012G018400, Gorai.012G018500, Gorai.012G020100, Gorai.012G020200, Gorai.012G020500, Gorai.012G021800, Gorai.012G021900, Gorai.012G023200,
Gorai.012G025900, Gorai.012G029300, Gorai.012G030100, Gorai.012G030600, Gorai.012G030700, Gorai.012G031800, Gorai.012G035800, Gorai.012G041300, Gorai.012G043300, Gorai.012G043800, Gorai.012G046400, Gorai.012G050700, Gorai.012G050800, Gorai.012G055300, Gorai.012G056400, Gorai.012G057400, Gorai.012G058600, Gorai.012G059300, Gorai.012G060800, Gorai.012G061100, Gorai.012G066100, Gorai.012G071200, Gorai.012G074400, Gorai.012G075100, Gorai.012G079700,
Gorai.012G080200, Gorai.012G081200, Gorai.012G081600, Gorai.012G083500, Gorai.012G083700, Gorai.012G087700, Gorai.012G089000, Gorai.012G092400, Gorai.012G093100, Gorai.012G095400, Gorai.012G095600, Gorai.012G096700, Gorai.012G098700, Gorai.012G100200, Gorai.012G105500, Gorai.012G106600, Gorai.012G107800, Gorai.012G109200, Gorai.012G111300, Gorai.012G112800, Gorai.012G113500, Gorai.012G114800, Gorai.012G114900, Gorai.012G115000, Gorai.012G117600,
Gorai.012G119400, Gorai.012G121500, Gorai.012G121700, Gorai.012G122200, Gorai.012G122500, Gorai.012G123300, Gorai.012G124300, Gorai.012G124500, Gorai.012G124800, Gorai.012G126000, Gorai.012G126900, Gorai.012G131000, Gorai.012G133000, Gorai.012G134400, Gorai.012G135900, Gorai.012G137800, Gorai.012G138500, Gorai.012G139900, Gorai.012G140500, Gorai.012G143900, Gorai.012G144700, Gorai.012G144800, Gorai.012G146000, Gorai.012G149000, Gorai.012G152700,
Gorai.012G153400, Gorai.012G153500, Gorai.012G156300, Gorai.012G158100, Gorai.012G158500, Gorai.012G160000, Gorai.012G161600, Gorai.012G162000, Gorai.012G166900, Gorai.012G167000, Gorai.012G168500, Gorai.012G169400, Gorai.012G169700, Gorai.012G170700, Gorai.012G171500, Gorai.012G171700, Gorai.012G171900, Gorai.012G172900, Gorai.012G174000, Gorai.012G174700, Gorai.012G176100, Gorai.012G176200, Gorai.012G181000, Gorai.012G184600, Gorai.012G184800,
Gorai.012G185900, Gorai.013G000700, Gorai.013G000800, Gorai.013G002700, Gorai.013G004500, Gorai.013G009300, Gorai.013G009400, Gorai.013G012900, Gorai.013G013300, Gorai.013G013500, Gorai.013G017000, Gorai.013G017200, Gorai.013G019400, Gorai.013G019700, Gorai.013G020100, Gorai.013G020700, Gorai.013G021800, Gorai.013G022400, Gorai.013G022700, Gorai.013G023900, Gorai.013G024300, Gorai.013G024700, Gorai.013G027800, Gorai.013G028700, Gorai.013G028900,
Gorai.013G029300, Gorai.013G030200, Gorai.013G030300, Gorai.013G032900, Gorai.013G033200, Gorai.013G036100, Gorai.013G037000, Gorai.013G037300, Gorai.013G037500, Gorai.013G037700, Gorai.013G043500, Gorai.013G050600, Gorai.013G051100, Gorai.013G051400, Gorai.013G053500, Gorai.013G056500, Gorai.013G056800, Gorai.013G058500, Gorai.013G065100, Gorai.013G065200, Gorai.013G066800, Gorai.013G067500, Gorai.013G068300, Gorai.013G070000, Gorai.013G070300,
Gorai.013G072800, Gorai.013G077100, Gorai.013G077800, Gorai.013G078800, Gorai.013G080600, Gorai.013G080800, Gorai.013G080900, Gorai.013G081400, Gorai.013G081500, Gorai.013G083000, Gorai.013G083400, Gorai.013G083500, Gorai.013G083900, Gorai.013G084700, Gorai.013G085600, Gorai.013G088200, Gorai.013G089500, Gorai.013G089900, Gorai.013G093700, Gorai.013G094500, Gorai.013G095300, Gorai.013G096100, Gorai.013G104900, Gorai.013G108500, Gorai.013G109800,
Gorai.013G118900, Gorai.013G120100, Gorai.013G123200, Gorai.013G127900, Gorai.013G128400, Gorai.013G135300, Gorai.013G135400, Gorai.013G135500, Gorai.013G135600, Gorai.013G135700, Gorai.013G135800, Gorai.013G135900, Gorai.013G136000, Gorai.013G136100, Gorai.013G136200, Gorai.013G136300, Gorai.013G136500, Gorai.013G136800, Gorai.013G136900, Gorai.013G137700, Gorai.013G137900, Gorai.013G138100, Gorai.013G138900, Gorai.013G139200, Gorai.013G139300,
Gorai.013G140700, Gorai.013G142400, Gorai.013G143600, Gorai.013G144100, Gorai.013G148100, Gorai.013G149800, Gorai.013G150400, Gorai.013G150900, Gorai.013G152300, Gorai.013G152400, Gorai.013G152800, Gorai.013G159600, Gorai.013G162600, Gorai.013G163300, Gorai.013G164700, Gorai.013G166300, Gorai.013G169000, Gorai.013G169900, Gorai.013G174600, Gorai.013G177300, Gorai.013G181900, Gorai.013G182100, Gorai.013G182300, Gorai.013G182800, Gorai.013G183100,
Gorai.013G183600, Gorai.013G185100, Gorai.013G185800, Gorai.013G186700, Gorai.013G188600, Gorai.013G189000, Gorai.013G191300, Gorai.013G193300, Gorai.013G194500, Gorai.013G194600, Gorai.013G194900, Gorai.013G197100, Gorai.013G197600, Gorai.013G198700, Gorai.013G199800, Gorai.013G201700, Gorai.013G202300, Gorai.013G202900, Gorai.013G203300, Gorai.013G208600, Gorai.013G209100, Gorai.013G211600, Gorai.013G212100, Gorai.013G212200, Gorai.013G212700,
Gorai.013G213000, Gorai.013G216700, Gorai.013G220500, Gorai.013G222700, Gorai.013G223000, Gorai.013G223100, Gorai.013G225400, Gorai.013G227400, Gorai.013G227900, Gorai.013G229000, Gorai.013G230300, Gorai.013G243600, Gorai.013G245900, Gorai.013G250700, Gorai.013G252300, Gorai.013G255000, Gorai.013G255400, Gorai.013G258000, Gorai.013G258100, Gorai.013G260400, Gorai.013G264200, Gorai.013G264900, Gorai.013G265200, Gorai.013G265900, Gorai.013G267200,
Gorai.013G267800, Gorai.013G268000, Gorai.013G268300, Gorai.013G272000, Gorai.N001200, Gorai.N001400, Gorai.N002000, Gorai.N002300, Gorai.N005800, Gorai.N006700, Gorai.N007300, Gorai.N009200, Gorai.N009400, Gorai.N012200, Gorai.N013900, Gorai.N020400, Gorai.N021300, Gorai.N024800, Gorai.N025800
